# Cationic antimicrobial peptide (CAMP) resistance - Francisella halioticida
KEGG pathway fha01503
Organism: Francisella halioticida (Prokaryotes > Bacteria > other Gammaproteobacteria > Francisella)
The steps and any description are KEGG's general ones. This genome's genes are matched to them by orthology.
Class: Human Diseases > Drug resistance: antimicrobial

## Interactions and regulation (reference wiring, genes placed by orthology)
  CDV26_10540 [acrA] binds CDV26_10545 [acrB].
  The complex of CDV26_10540 [acrA] + CDV26_10545 [acrB] binds CDV26_00370 [tolC].
  CDV26_09405 [lpxA] activates KDO2-lipid A.

## Genes
  CDV26_10540: efflux transporter periplasmic adaptor subunit [K03585]
  CDV26_10545: multidrug efflux protein [K18138]
  CDV26_00370: hypothetical protein [K12340]
  CDV26_09405: acyl-[acyl-carrier-protein]--UDP-N-acetylglucosamine O-acyltransferase [K00677; EC 2.3.1.129]
